Phosphatidylinositol phosphate biosynthesis in Oryzias melastigma

Class: Phospholipid metabolism. Proteins placed by automatic annotation (unreviewed entries).

Member: phosphatidylinositol-4,5-bisphosphate 3-kinase (EC 2.7.1.153). Genes: ENSOMEG00000000758.1 (A0A3B3C1I5), ENSOMEG00000007237.1 (A0A3B3D6B6)
  a 1,2-diacyl-sn-glycero-3-phospho-(1D-myo-inositol-4,5-bisphosphate) + ATP = a 1,2-diacyl-sn-glycero-3-phospho-(1D-myo-inositol-3,4,5-trisphosphate) + ADP + H(+) [RHEA:21292]
Member: phosphatidylinositol-4,5-bisphosphate 3-kinase (EC 2.7.1.153); phosphatidylinositol 3-kinase (EC 2.7.1.137). Genes: ENSOMEG00000022390.1 (A0A3B3CSB2)
  a 1,2-diacyl-sn-glycero-3-phospho-(1D-myo-inositol-4,5-bisphosphate) + ATP = a 1,2-diacyl-sn-glycero-3-phospho-(1D-myo-inositol-3,4,5-trisphosphate) + ADP + H(+) [RHEA:21292]
  a 1,2-diacyl-sn-glycero-3-phospho-(1D-myo-inositol) + ATP = a 1,2-diacyl-sn-glycero-3-phospho-(1D-myo-inositol-3-phosphate) + ADP + H(+) [RHEA:12709]
  1-octadecanoyl-2-(5Z,8Z,11Z,14Z)-eicosatetraenoyl-sn-glycero-3-phospho-1D-myo-inositol 4,5-bisphosphate + ATP = 1-octadecanoyl-2-(5Z,8Z,11Z,14Z-eicosatetraenoyl)-sn-glycero-3-phospho-(1D-myo-inositol 3,4,5-triphosphate) + ADP + H(+) [RHEA:43396]
Member: phosphatidylinositol-4,5-bisphosphate 3-kinase (EC 2.7.1.153); non-specific serine/threonine protein kinase (EC 2.7.11.1); phosphatidylinositol 3-kinase (EC 2.7.1.137). Genes: ENSOMEG00000011383.1 (A0A3B3DEM6)
  a 1,2-diacyl-sn-glycero-3-phospho-(1D-myo-inositol-4,5-bisphosphate) + ATP = a 1,2-diacyl-sn-glycero-3-phospho-(1D-myo-inositol-3,4,5-trisphosphate) + ADP + H(+) [RHEA:21292]
  L-seryl-[protein] + ATP = O-phospho-L-seryl-[protein] + ADP + H(+) [RHEA:17989]
  a 1,2-diacyl-sn-glycero-3-phospho-(1D-myo-inositol) + ATP = a 1,2-diacyl-sn-glycero-3-phospho-(1D-myo-inositol-3-phosphate) + ADP + H(+) [RHEA:12709]
  1-octadecanoyl-2-(5Z,8Z,11Z,14Z)-eicosatetraenoyl-sn-glycero-3-phospho-1D-myo-inositol 4,5-bisphosphate + ATP = 1-octadecanoyl-2-(5Z,8Z,11Z,14Z-eicosatetraenoyl)-sn-glycero-3-phospho-(1D-myo-inositol 3,4,5-triphosphate) + ADP + H(+) [RHEA:43396]
  1,2-dioctanoyl-sn-glycero-3-phospho-(1D-myo-inositol-4,5-bisphosphate) + ATP = 1,2-dioctanoyl-sn-glycero-3-phospho-(1D-myo-inositol-3,4,5-trisphosphate) + ADP + H(+) [RHEA:55632]
Member: phosphatidylinositol-4,5-bisphosphate 3-kinase (EC 2.7.1.153); non-specific serine/threonine protein kinase (EC 2.7.11.1). Genes: ENSOMEG00000007237.1 (A0A3B3BLJ0)
  a 1,2-diacyl-sn-glycero-3-phospho-(1D-myo-inositol-4,5-bisphosphate) + ATP = a 1,2-diacyl-sn-glycero-3-phospho-(1D-myo-inositol-3,4,5-trisphosphate) + ADP + H(+) [RHEA:21292]
  L-seryl-[protein] + ATP = O-phospho-L-seryl-[protein] + ADP + H(+) [RHEA:17989]
  1-octadecanoyl-2-(5Z,8Z,11Z,14Z)-eicosatetraenoyl-sn-glycero-3-phospho-1D-myo-inositol 4,5-bisphosphate + ATP = 1-octadecanoyl-2-(5Z,8Z,11Z,14Z-eicosatetraenoyl)-sn-glycero-3-phospho-(1D-myo-inositol 3,4,5-triphosphate) + ADP + H(+) [RHEA:43396]
Member: phosphatidylinositol-4,5-bisphosphate 3-kinase (EC 2.7.1.153); non-specific serine/threonine protein kinase (EC 2.7.11.1); phosphatidylinositol 3-kinase (EC 2.7.1.137). Genes: ENSOMEG00000006322.1 (A0A3B3D737)
  a 1,2-diacyl-sn-glycero-3-phospho-(1D-myo-inositol-4,5-bisphosphate) + ATP = a 1,2-diacyl-sn-glycero-3-phospho-(1D-myo-inositol-3,4,5-trisphosphate) + ADP + H(+) [RHEA:21292]
  L-seryl-[protein] + ATP = O-phospho-L-seryl-[protein] + ADP + H(+) [RHEA:17989]
  1-octadecanoyl-2-(5Z,8Z,11Z,14Z)-eicosatetraenoyl-sn-glycero-3-phospho-1D-myo-inositol 4,5-bisphosphate + ATP = 1-octadecanoyl-2-(5Z,8Z,11Z,14Z-eicosatetraenoyl)-sn-glycero-3-phospho-(1D-myo-inositol 3,4,5-triphosphate) + ADP + H(+) [RHEA:43396]
  a 1,2-diacyl-sn-glycero-3-phospho-(1D-myo-inositol) + ATP = a 1,2-diacyl-sn-glycero-3-phospho-(1D-myo-inositol-3-phosphate) + ADP + H(+) [RHEA:12709]
  1,2-dioctanoyl-sn-glycero-3-phospho-(1D-myo-inositol-4,5-bisphosphate) + ATP = 1,2-dioctanoyl-sn-glycero-3-phospho-(1D-myo-inositol-3,4,5-trisphosphate) + ADP + H(+) [RHEA:55632]
Member: phosphatidylinositol-4,5-bisphosphate 3-kinase (EC 2.7.1.153). Genes: ENSOMEG00000007237.1 (A0A3B3D766), ENSOMEG00000022390.1 (A0A3B3E0H2)
  a 1,2-diacyl-sn-glycero-3-phospho-(1D-myo-inositol-4,5-bisphosphate) + ATP = a 1,2-diacyl-sn-glycero-3-phospho-(1D-myo-inositol-3,4,5-trisphosphate) + ADP + H(+) [RHEA:21292]
  1-octadecanoyl-2-(5Z,8Z,11Z,14Z)-eicosatetraenoyl-sn-glycero-3-phospho-1D-myo-inositol 4,5-bisphosphate + ATP = 1-octadecanoyl-2-(5Z,8Z,11Z,14Z-eicosatetraenoyl)-sn-glycero-3-phospho-(1D-myo-inositol 3,4,5-triphosphate) + ADP + H(+) [RHEA:43396]
